# Biotin metabolism - Desulforamulus reducens
KEGG pathway drm00780
Organism: Desulforamulus reducens (Prokaryotes > Bacteria > Clostridia > Desulforamulus)
Projected from a reference pathway through KEGG orthologs, so not all of it need apply to this organism.
Class: Metabolism > Metabolism of cofactors and vitamins

Biotin (vitamin H or vitamin B7) is the essential cofactor of biotin-dependent carboxylases, such as pyruvate carboxylase and acetyl-CoA carboxylase. Mammals cannot synthesize biotin, while in bacteria, fungi, and plants it is synthesized from pimelate thioester through different pathways. In E. coli and many organisms, pimelate thioester is derived from malonyl-ACP. The pathway starts with the methylation to malonyl-ACP methyl ester, followed by the fatty acid chain elongation cycle to form pimeloyl-ACP methyl ester, which is then demethylated to form pimeloyl-ACP. Pimeloyl-ACP is converted to biotin through the final four steps in the biotin bicyclic ring assembly, which are conserved among biotin-producing organisms. In B. subtilis, biotin is derived from pimeloyl-ACP formed by oxidative cleavage of long-chain acyl-ACPs. Some bacteria synthesize biotin from pimeloyl-CoA derived from pimelate. Biotin is covalently attached to biotin-dependent carboxylase by biotin protein ligase, also known as holocarboxylase synthase in mammals, to form an active holocarboxylase. After degradation of the biotinylated carboxylase into biocytin, it is further degraded by biotinidase to release free biotin, which is recycled in holocarboxylase synthesis. Biotin is catabolized by beta-oxidation of the valeric acid side chain or oxidation of sulfur in the heterocyclic ring.

Pimeloyl-ACP biosynthesis, BioC-BioH pathway, malonyl-ACP => pimeloyl-ACP (module M00572, partly present)
1) Malonyl-[acyl-carrier protein] => Malonyl-[acp] methyl ester. Reaction R09543. No gene is listed for this step.
2) Malonyl-[acp] methyl ester => 3-Ketoglutaryl-[acp] methyl ester. Malonyl-[acp] methyl ester + Malonyl-[acyl-carrier protein] <=> 3-Ketoglutaryl-[acp] methyl ester + CO2 + Acyl-carrier protein (R10115, EC 2.3.1.179). Catalysed by 3-oxoacyl-[acyl-carrier-protein] synthase II: Dred_2070.
3) 3-Ketoglutaryl-[acp] methyl ester => 3-Hydroxyglutaryl-[acp] methyl ester. 3-Ketoglutaryl-[acp] methyl ester + NADPH + H+ <=> 3-Hydroxyglutaryl-[acp] methyl ester + NADP+ (R10116, EC 1.1.1.100). Catalysed by 3-oxoacyl-[acyl-carrier protein] reductase: Dred_2072.
4) 3-Hydroxyglutaryl-[acp] methyl ester => Enoylglutaryl-[acp] methyl ester. 3-Hydroxyglutaryl-[acp] methyl ester <=> Enoylglutaryl-[acp] methyl ester + H2O (R10117, EC 4.2.1.59). Catalysed by 3-hydroxyacyl-[acyl-carrier-protein] dehydratase: Dred_3103.
5) Enoylglutaryl-[acp] methyl ester => Glutaryl-[acp] methyl ester. Reaction R10118. No gene is listed for this step.
6) Glutaryl-[acp] methyl ester => 3-Ketopimeloyl-[acp] methyl ester. Glutaryl-[acp] methyl ester + Malonyl-[acyl-carrier protein] <=> 3-Ketopimeloyl-[acp] methyl ester + CO2 + Acyl-carrier protein (R10119, EC 2.3.1.179). Catalysed by 3-oxoacyl-[acyl-carrier-protein] synthase II: Dred_2070.
7) 3-Ketopimeloyl-[acp] methyl ester => 3-Hydroxypimeloyl-[acp] methyl ester. 3-Ketopimeloyl-[acp] methyl ester + NADPH + H+ <=> 3-Hydroxypimeloyl-[acp] methyl ester + NADP+ (R10120, EC 1.1.1.100). Catalysed by 3-oxoacyl-[acyl-carrier protein] reductase: Dred_2072.
8) 3-Hydroxypimeloyl-[acp] methyl ester => Enoylpimeloyl-[acp] methyl ester. 3-Hydroxypimeloyl-[acp] methyl ester <=> Enoylpimeloyl-[acp] methyl ester + H2O (R10121, EC 4.2.1.59). Catalysed by 3-hydroxyacyl-[acyl-carrier-protein] dehydratase: Dred_3103.
9) Enoylpimeloyl-[acp] methyl ester => Pimeloyl-[acyl-carrier protein] methyl ester. Reaction R10122. No gene is listed for this step.
10) Pimeloyl-[acyl-carrier protein] methyl ester => Pimeloyl-[acyl-carrier protein]. Reaction R09725. No gene is listed for this step.

Further reactions
Dethiobiotin => Biotin. Dethiobiotin + Sulfur donor + 2 S-Adenosyl-L-methionine + 2 e- + 2 H+ <=> Biotin + 2 L-Methionine + 2 5'-Deoxyadenosine (R01078, EC 2.8.1.6). Catalysed by biotin synthase: Dred_0430, Dred_2151.
Biotin => Biotinyl-5'-AMP. ATP + Biotin <=> Diphosphate + Biotinyl-5'-AMP (R01074, EC 6.3.4.15). Catalysed by BirA family transcriptional regulator, biotin operon repressor / biotin---[acetyl-CoA-carboxylase] ligase: Dred_0168.
Biotinyl-5'-AMP => Holo-[carboxylase]. Biotinyl-5'-AMP + Apo-[carboxylase] <=> AMP + Holo-[carboxylase] (R05145, EC 6.3.4.15). Catalysed by BirA family transcriptional regulator, biotin operon repressor / biotin---[acetyl-CoA-carboxylase] ligase: Dred_0168.
